Organism: Jeotgalibaca porci. Proteins placed by automatic annotation (unreviewed entries).

Sub-pathway: L-cysteine from L-serine
Step 2 of 2: cysteine synthase (EC 2.5.1.47). Genes: cysK (G7058_01375, A0A6G7WEU2)
  O-acetyl-L-serine + hydrogen sulfide = L-cysteine + acetate [RHEA:14829]

Not placed at a step:
Other members. Genes: G7058_01370 (A0A6G7WEZ8)

Pathway: L-cysteine biosynthesis (amino-acid biosynthesis) in Jeotgalibaca porci.
